AGORA2 Paraclostridium bifermentans MHMC 14: Reactions with no subsystem
Organism: Paraclostridium bifermentans MHMC 14
1 reaction.

- 0.0030965 10-Formyltetrahydrofolate + 0.0030965 2-Demethylmenaquinone 8 + 0.0030965 5-Methyltetrahydrofolate + 0.0030965 acyl carrier protein + 0.025011 Peptidoglycan polymer (n subunits) + 0.0030965 Adenosylcobalamin + 0.42793 L-alanine + 0.0030965 S-Adenosyl-L-methionine + 0.2467 L-arginine + 0.20083 L-asparagine + 0.20083 L-aspartate + 40.1102 ATP + 0.0030965 calcium(2+) + 0.0030965 Chloride + 0.010648 cardiolipin (tetraoctadecanoyl, n-C18:0) + 0.010648 cardiolipin (14-methyl-hexadecanoyl, anteiso-C17) + 0.010648 cardiolipin (15-methyl-hexadecanoyl, iso-C17) + 0.0030965 CoA + 0.0030965 Co2+ + 0.084104 CTP + 0.0030965 Cu2+ + 0.076147 L-cysteine + 0.023015 dATP + 0.0090335 dCTP + 0.0090335 dGTP + DNA replication + 0.023015 dTTP + 0.0030965 FAD + 0.0030965 Fe2+ + 0.0030965 Fe3+ + 0.21909 L-glutamine + 0.21909 L-glutamate + 0.50987 Glycine + 0.001806 glycerol teichoic acid (n=45), linked, unsubstituted + 0.001806 glycerol teichoic acid (n=45), linked, D-ala substituted + 0.001806 glycerol teichoic acid (n=45), linked, glucose substituted + 0.0030965 Reduced glutathione + 0.13541 GTP + 35.5403 H2O + 0.079264 L-histidine + 0.2418 L-isoleucine + 0.0030965 potassium + 0.37539 L-leucine + 0.28544 L-lysine + 0.1278 L-methionine + 0.0030965 magnesium + 0.0030965 Mn2+ + 0.0030965 Menaquinone 8 + 0.0030965 NAD+ + 0.0030965 NADP+ + 0.010648 phosphatidylethanolamine (dioctadecanoyl, n-C18:0) + 0.010648 Phosphatidylethanolamine (14-methyl-hexadecanoyl, anteiso-C17) + 0.010648 Phosphatidylethanolamine (15-methyl-hexadecanoyl, iso-C17) + 0.010648 Phosphatidylglycerol (dioctadecanoyl, n-C18:0) + 0.010648 Phosphatidylglycerol (14-methyl-hexadecanoyl, anteiso-C17) + 0.010648 Phosphatidylglycerol (15-methyl-hexadecanoyl, iso-C17) + 0.15452 L-phenylalanine + 0.0030965 Protoheme + 0.18435 L-proline + Protein biosynthesis + 0.0030965 Putrescine + 0.0030965 Pyridoxal 5-phosphate + 0.0030965 Ubiquinone-8 + 0.0030965 Riboflavin + RNA transcription + 0.17946 L-serine + 0.0030965 Siroheme + 0.0030965 sulfate + 0.0030965 Spermidine + 0.001885 minor teichoic acid (acetylgalactosamine glucose phosphate, n=30) + 0.001806 teichuronic acid (GlcA + GalNac, 45 repeating unit) + 0.0030965 5,6,7,8-Tetrahydrofolate + 0.0030965 Thiamine diphosphate + 0.21107 L-threonine + 0.047202 L-tryptophan + 0.12068 L-tyrosine + 0.025011 Undecaprenyl diphosphate + 0.001806 UDP-D-glucuronate + 0.090832 UTP + 0.35223 L-valine + 0.0030965 Zinc → 0.025011 Peptidoglycan polymer (n-1 subunits) + 40 ADP + 0.0030965 apoprotein + Produced biomass + 0.0030965 Cobinamide + 0.0030965 5,6-Dimethylbenzimidazole + 40 H+ + 39.9969 phosphate + 0.48462 Diphosphate in the cytoplasm. bio1, no gene assigned.